A KEGG organism pathway
Organism: Lucilia cuprina (Australian sheep blowfly) (Eukaryotes > Animals > Insects > Diptera)
Derived from the reference map by orthology, which does not show that the pathway is active here.
Only part of this genome's gene assignments is listed here.

[Reaction sequence 1]
Step 1: Pyruvate + Thiamin diphosphate => 2-(alpha-Hydroxyethyl)thiamine diphosphate. Pyruvate + Thiamin diphosphate <=> 2-(alpha-Hydroxyethyl)thiamine diphosphate + CO2 (R00014, EC 1.2.4.1). Catalysed by pyruvate dehydrogenase E1 component subunit alpha: 111682537, 111682556; pyruvate dehydrogenase E1 component subunit beta: Pdhb (111679671).
Step 2: 2-(alpha-Hydroxyethyl)thiamine diphosphate + Enzyme N6-(lipoyl)lysine <=> [Dihydrolipoyllysine-residue acetyltransferase] S-acetyldihydrolipoyllysine + Thiamin diphosphate (R03270, EC 1.2.4.1). Catalysed by pyruvate dehydrogenase E1 component subunit alpha: 111682537, 111682556; pyruvate dehydrogenase E1 component subunit beta: Pdhb.
Step 3: [Dihydrolipoyllysine-residue acetyltransferase] S-acetyldihydrolipoyllysine <=> Acetyl-CoA + Enzyme N6-(dihydrolipoyl)lysine. Acetyl-CoA + Enzyme N6-(dihydrolipoyl)lysine <=> CoA + [Dihydrolipoyllysine-residue acetyltransferase] S-acetyldihydrolipoyllysine (R02569, EC 2.3.1.12). Catalysed by pyruvate dehydrogenase E2 component (dihydrolipoyllysine-residue acetyltransferase): muc (111679161).
- Alternative to steps 1-3: Pyruvate => Acetyl-CoA. Pyruvate + CoA + NAD+ <=> Acetyl-CoA + CO2 + NADH + H+ (R00209, EC 1.2.1.104). Catalysed by pyruvate dehydrogenase E1 component subunit alpha: 111682537, 111682556; pyruvate dehydrogenase E1 component subunit beta: Pdhb; dihydrolipoyl dehydrogenase: 111681234; pyruvate dehydrogenase E2 component (dihydrolipoyllysine-residue acetyltransferase): muc.
Step 4: Enzyme N6-(dihydrolipoyl)lysine <=> Enzyme N6-(lipoyl)lysine. Enzyme N6-(dihydrolipoyl)lysine + NAD+ <=> Enzyme N6-(lipoyl)lysine + NADH + H+ (R07618, EC 1.8.1.4). Catalysed by dihydrolipoyl dehydrogenase: 111681234.

[Further reactions]
- (S)-Malate <=> Pyruvate + CO2. (S)-Malate + NADP+ <=> Pyruvate + CO2 + NADPH + H+ (R00216, EC 1.1.1.40). Catalysed by malate dehydrogenase (oxaloacetate-decarboxylating)(NADP+): 111682706, 111689650, Men-b (111690778).
- Oxaloacetate <=> (S)-Malate. (S)-Malate + NAD+ <=> Oxaloacetate + NADH + H+ (R00342, EC 1.1.1.37). Catalysed by malate dehydrogenase: Mdh1 (111676607); malate dehydrogenase: 111677171, 111677172, Mdh2 (111679308).
- Phosphoenolpyruvate => Pyruvate. ATP + Pyruvate <=> ADP + Phosphoenolpyruvate (R00200, EC 2.7.1.40). Catalysed by pyruvate kinase: 111677624, 111682784, 111690475, 111690521.
- Acetyl phosphate => Acetate. Acetyl phosphate + H2O <=> Acetate + Orthophosphate (R00317, EC 3.6.1.7). Catalysed by acylphosphatase: 111675130, 111676768, 111681401.
- Acetate <=> Acetyl adenylate. ATP + Acetate <=> Diphosphate + Acetyl adenylate (R00316, EC 6.2.1.1). Catalysed by acetyl-CoA synthetase: AcCoAS (111677091).
- Acetyl adenylate <=> Acetyl-CoA. Acetyl adenylate + CoA <=> AMP + Acetyl-CoA (R00236, EC 6.2.1.1). Catalysed by acetyl-CoA synthetase: AcCoAS.
- Acetyl-CoA => Acetoacetyl-CoA. 2 Acetyl-CoA <=> CoA + Acetoacetyl-CoA (R00238, EC 2.3.1.9). Catalysed by acetyl-CoA C-acetyltransferase: Acat1 (111674880), 111682724, Acat2 (111685699).
- Pyruvate => Oxaloacetate. ATP + Pyruvate + HCO3- <=> ADP + Orthophosphate + Oxaloacetate (R00344, EC 6.4.1.1). Catalysed by pyruvate carboxylase: PCB (111682429), 111689810.
- Acetyl-CoA => Malonyl-CoA. ATP + Acetyl-CoA + HCO3- <=> ADP + Orthophosphate + Malonyl-CoA (R00742, EC 6.4.1.2). Catalysed by acetyl-CoA carboxylase / biotin carboxylase 1: ACC (111682331).
- Phosphoenolpyruvate => Pyruvate. Nucleoside triphosphate + Pyruvate <=> NDP + Phosphoenolpyruvate (R02320, EC 2.7.1.40). Catalysed by pyruvate kinase: 111677624, 111682784, 111690475, 111690521.
- Oxaloacetate <=> Phosphoenolpyruvate. GTP + Oxaloacetate <=> GDP + Phosphoenolpyruvate + CO2 (R00431, EC 4.1.1.32). Catalysed by phosphoenolpyruvate carboxykinase (GTP): 111677470, 111677472.
- Oxaloacetate <=> Phosphoenolpyruvate. ITP + Oxaloacetate <=> IDP + Phosphoenolpyruvate + CO2 (R00726, EC 4.1.1.32). Catalysed by phosphoenolpyruvate carboxykinase (GTP): 111677470, 111677472.
- (S)-Malate <=> Fumarate. (S)-Malate <=> Fumarate + H2O (R01082, EC 4.2.1.2). Catalysed by fumarate hydratase, class II: 111685911.
- (S)-Lactate <=> Pyruvate. (S)-Lactate + NAD+ <=> Pyruvate + NADH + H+ (R00703, EC 1.1.1.27). Catalysed by L-lactate dehydrogenase: 111676675.
- Ethanol <=> Acetaldehyde. Ethanol + NADP+ <=> Acetaldehyde + NADPH + H+ (R00746, EC 1.1.1.2). Catalysed by alcohol dehydrogenase (NADP+): 111689702.
- Acetaldehyde <=> Acetate. Acetaldehyde + NAD+ + H2O <=> Acetate + NADH + H+ (R00710, EC 1.2.1.3). Catalysed by aldehyde dehydrogenase (NAD+): Aldh (111678314), 111690156; aldehyde dehydrogenase family 7 member A1: Aldh7A1 (111687514).
- Ethanol <=> Acetaldehyde. Ethanol + NAD+ <=> Acetaldehyde + NADH + H+ (R00754, EC 1.1.1.1). Catalysed by S-(hydroxymethyl)glutathione dehydrogenase / alcohol dehydrogenase: Fdh (111680186).
- (R)-S-Lactoylglutathione => (R)-Lactate. (R)-S-Lactoylglutathione + H2O <=> Glutathione + (R)-Lactate (R01736, EC 3.1.2.6). Catalysed by hydroxyacylglutathione hydrolase: tzn (111689759).
- (R)-Lactaldehyde <=> Methylglyoxal. (R)-Lactaldehyde + NAD+ <=> Methylglyoxal + NADH + H+ (R02527, EC 1.1.1.79). Catalysed by glyoxylate/hydroxypyruvate reductase: 111682689.
- (R)-S-Lactoylglutathione <=> Methylglyoxal. (R)-S-Lactoylglutathione <=> Glutathione + Methylglyoxal (R02530, EC 4.4.1.5). Catalysed by lactoylglutathione lyase: Glo1 (111688940).

Name of this pathway: Pyruvate metabolism - Lucilia cuprina (Australian sheep blowfly)
KEGG pathway lcq00620
Class: Metabolism > Carbohydrate metabolism

[Modules complete in this genome]
- Pyruvate oxidation, pyruvate => acetyl-CoA (M00307)
